Chlorophyll degradation in Thalictrum thalictroides

Class: Porphyrin-containing compound metabolism. Proteins placed by automatic annotation (unreviewed entries).

Member: chlorophyllase (EC 3.1.1.14). Genes: FRX31_018612 (A0A7J6W344)
  a chlorophyll + H2O = a chlorophyllide + phytol + H(+) [RHEA:19605]
Other members. Genes: FRX31_027527 (A0A7J6VCP9)
